L-tryptophan degradation via kynurenine pathway in Paenibacillus taihuensis

Class: Amino-acid degradation. Proteins placed by automatic annotation (unreviewed entries).

Sub-pathway: L-kynurenine from L-tryptophan
Step 1 of 2: tryptophan 2,3-dioxygenase (EC 1.13.11.11). Genes: kynA (A8990_106154, A0A3D9SNJ8)
  L-tryptophan + O2 = N-formyl-L-kynurenine [RHEA:24536]
Step 2 of 2: arylformamidase (EC 3.5.1.9). Genes: kynB (A8990_106153, A0A3D9SG98)
  N-formyl-L-kynurenine + H2O = L-kynurenine + formate + H(+) [RHEA:13009]
